Propanoyl-CoA degradation in Phytophthora rubi

Class: Metabolic intermediate metabolism. Proteins placed by automatic annotation (unreviewed entries).

Sub-pathway: succinyl-CoA from propanoyl-CoA
Step 1 of 3: propionyl-CoA carboxylase (EC 6.4.1.3). Genes: PR003_g18202 (A0A6A3IP89)
  propanoyl-CoA + hydrogencarbonate + ATP = (S)-methylmalonyl-CoA + ADP + phosphate + H(+) [RHEA:23720]
  butanoyl-CoA + hydrogencarbonate + ATP = (2S)-ethylmalonyl-CoA + ADP + phosphate + H(+) [RHEA:59520]
